Pathway: Steroid degradation - Mesoflavibacter sp. HG96
KEGG pathway mesq00984
Organism: Mesoflavibacter sp. HG96 (Prokaryotes > Bacteria > Bacteroidota > Mesoflavibacter)
Derived from the reference map by orthology, which does not show that the pathway is active here.
Only part of this genome's gene assignments is listed here.
Class: Metabolism > Xenobiotics biodegradation and metabolism

Reactions
- 3-[(3aS,4S,5R,7aS)-5-Hydroxy-7a-methyl-1-oxooctahydro-1H-inden-4-yl]-3-oxopropanoyl-CoA => Acetyl-CoA + (3aS,4S,5R,7aS)-5-Hydroxy-7a-methyl-1-oxooctahydro-1H-indene-4-carboxyl-CoA. 3-[(3aS,4S,5R,7aS)-5-Hydroxy-7a-methyl-1-oxooctahydro-1H-inden-4-yl]-3-oxopropanoyl-CoA + CoA <=> (3aS,4S,5R,7aS)-5-Hydroxy-7a-methyl-1-oxooctahydro-1H-indene-4-carboxyl-CoA + Acetyl-CoA (R13479, EC 2.3.1.16). Catalysed by acetyl-CoA acyltransferase: C7H62_0126.
- 9-Carboxy-6-methyl-3,7-dioxononanoyl-CoA => Acetyl-CoA + 7-Carboxy-4-methyl-5-oxoheptanoyl-CoA. 9-Carboxy-6-methyl-3,7-dioxononanoyl-CoA + CoA <=> 7-Carboxy-4-methyl-5-oxoheptanoyl-CoA + Acetyl-CoA (R13483, EC 2.3.1.16). Catalysed by acetyl-CoA acyltransferase: C7H62_0126.
- 3,24-Dioxocholest-4-en-26-oyl-CoA => Propanoyl-CoA + 3-Oxochol-4-en-24-oyl-CoA. 3,24-Dioxocholest-4-en-26-oyl-CoA + CoA <=> 3-Oxochol-4-en-24-oyl-CoA + Propanoyl-CoA (R13467, EC 2.3.1.16). Catalysed by acetyl-CoA acyltransferase: C7H62_0126.
- 3,22-Dioxochol-4-en-24-oyl-CoA => Acetyl-CoA + 3-Oxopregnene-20-carboxyl-CoA. 3,22-Dioxochol-4-en-24-oyl-CoA + CoA <=> 3-Oxopregnene-20-carboxyl-CoA + Acetyl-CoA (R13471, EC 2.3.1.16). Catalysed by acetyl-CoA acyltransferase: C7H62_0126.
